# Vancomycin resistance - Varunaivibrio sulfuroxidans
KEGG pathway vsu01502
Organism: Varunaivibrio sulfuroxidans (Prokaryotes > Bacteria > Alphaproteobacteria > Varunaivibrio)
The steps and any description are KEGG's general ones. This genome's genes are matched to them by orthology.
Class: Human Diseases > Drug resistance: antimicrobial

## Genes
- ddpX (P3M64_08380): D-alanyl-D-alanine dipeptidase [K08641; EC 3.4.13.22]
- P3M64_13445: D-alanine--D-alanine ligase [K01921; EC 6.3.2.4]
- alr (P3M64_00520): alanine racemase [K01775; EC 5.1.1.1]
- murF (P3M64_13415): UDP-N-acetylmuramoyl-tripeptide--D-alanyl-D-alanine ligase [K01929; EC 6.3.2.10]
- mraY (P3M64_13420): phospho-N-acetylmuramoyl-pentapeptide-transferase [K01000; EC 2.7.8.13]
- murG (P3M64_13430): undecaprenyldiphospho-muramoylpentapeptide beta-N-acetylglucosaminyltransferase [K02563; EC 2.4.1.227]
